Organism: Hoeflea phototrophica DFL-43. Proteins placed by automatic annotation (unreviewed entries).

Member: anhydro-N-acetylmuramic acid kinase (EC 2.7.1.170). Genes: anmK (HPDFL43_09332, A9D656)
  1,6-anhydro-N-acetyl-beta-muramate + ATP + H2O = N-acetyl-D-muramate 6-phosphate + ADP + H(+) [RHEA:24952]

Pathway: peptidoglycan recycling (cell wall biogenesis) in Hoeflea phototrophica DFL-43.
